Molybdopterin biosynthesis in Noviherbaspirillum sedimenti

Class: Cofactor biosynthesis. Proteins placed by automatic annotation (unreviewed entries).

Member: molybdopterin synthase (EC 2.8.1.12). Genes: moaE (D3878_00725, A0A3A3G052)
  2 [molybdopterin-synthase sulfur-carrier protein]-C-terminal-Gly-aminoethanethioate + cyclic pyranopterin phosphate + H2O = molybdopterin + 2 [molybdopterin-synthase sulfur-carrier protein]-C-terminal Gly-Gly + 2 H(+) [RHEA:26333]
Member: molybdopterin adenylyltransferase (EC 2.7.7.75). Genes: D3878_02110 (A0A3A3FWC6)
  molybdopterin + ATP + H(+) = adenylyl-molybdopterin + diphosphate [RHEA:31331]
Member: molybdopterin molybdotransferase (EC 2.10.1.1). Genes: D3878_00715 (A0A3A3FVV1), D3878_01235 (A0A3A3FVZ7)
  adenylyl-molybdopterin + molybdate = Mo-molybdopterin + AMP + H(+) [RHEA:35047]
Member: GTP 3',8-cyclase (EC 4.1.99.22). Genes: moaA (D3878_07285, A0A3A3GKC7)
  GTP + AH2 + S-adenosyl-L-methionine = (8S)-3',8-cyclo-7,8-dihydroguanosine 5'-triphosphate + 5'-deoxyadenosine + L-methionine + A + H(+) [RHEA:49576]
Member: cyclic pyranopterin monophosphate synthase (EC 4.6.1.17). Genes: moaC (D3878_21405, A0A3A3GS79)
  (8S)-3',8-cyclo-7,8-dihydroguanosine 5'-triphosphate = cyclic pyranopterin phosphate + diphosphate [RHEA:49580]
